Folate Metabolism in Solirubrobacter soli DSM 22325
Subsystem of EMBL GEMs Solirubrobacter soli DSM 22325, a genome-scale metabolic model of Solirubrobacter soli DSM 22325. It holds 14 reactions and 15 genes.
The model file names no subsystems; reactions are grouped by the subsystem or pathway that their identifiers have in BiGG, VMH, KEGG or MetaCyc, so a group may be only a fragment of its pathway.

1. Glycolaldehyde dehydrogenase (GCALDD), EC 1.2.1.21
   Glycolaldehyde + H2O + NAD+ -> Glycolate + 2 H+ + NADH  (cytosol)
   Genes: WP_028063128.1 or WP_028063567.1 or WP_028067456.1

2. 2-amino-4-hydroxy-6-hydroxymethyldihydropteridine diphosphokinase (HPPK)
   ATP + 2 Amino 4 hydroxy 6 hydroxymethyl 7 8 dihydropteridine -> AMP + H+ + 2 Amino 4 hydroxy 6 hydroxymethyl 7 8 dihydropteridine diphosphate  (cytosol)
   Genes: WP_028064731.1

3. Dihydropteroate synthase (FOLD3), EC 2.5.1.15
   4-Aminobenzoate + 2 Amino 4 hydroxy 6 hydroxymethyl 7 8 dihydropteridine diphosphate -> Dihydropteroate + Diphosphate  (cytosol)
   Genes: WP_028064731.1 or WP_053226693.1 or WP_084284760.1

4. Methylenetetrahydrofolate dehydrogenase (NADP) (MTHFD), EC 1.5.1.5
   5,10-Methylenetetrahydrofolate + NADP+ <-> 5,10-Methenyltetrahydrofolate + NADPH  (cytosol)
   Genes: WP_028064198.1

5. Methenyltetrahydrofolate cyclohydrolase (MTHFC), EC 3.5.4.9
   H2O + 5,10-Methenyltetrahydrofolate <-> 10-Formyltetrahydrofolate + H+  (cytosol)
   Genes: WP_028064198.1

6. Formyltetrahydrofolate deformylase (FTHFD), EC 3.5.1.10
   10-Formyltetrahydrofolate + H2O -> Formate + H+ + 5,6,7,8-Tetrahydrofolate  (cytosol)
   Genes: WP_028062626.1

7. Tetrahydrofolate aminomethyltransferase (THFAT), EC 2.1.2.10
   H2O + 5,10-Methenyltetrahydrofolate -> 5-Formyltetrahydrofolate + H+  (cytosol)
   Genes: WP_028061902.1

8. 5-Formyltetrahydrofolate (GLUFT), EC 2.1.2.5
   5-Formyltetrahydrofolate + L-Glutamate + H+ -> 5,6,7,8-Tetrahydrofolate + N-Formyl-L-glutamate  (cytosol)
   Genes: WP_084285531.1

9. Methylenetetrahydrofolate dehydrogenase  NAD (MTHFD2i), EC 1.5.1.15
   5,10-Methylenetetrahydrofolate + NAD+ -> 5,10-Methenyltetrahydrofolate + NADH  (cytosol)
   Genes: WP_028065637.1

10. 5,10-methylenetetrahydrofolate reductase (NADH) (MTHFR2), EC 1.5.1.20
   2 H+ + 5,10-Methylenetetrahydrofolate + NADH -> 5-Methyltetrahydrofolate + NAD+  (cytosol)
   Genes: WP_053226845.1

11. 5,10-methylenetetrahydrofolate reductase (NADH) (MTHFR2_1), EC 1.5.1.20
   H+ + 5,10-Methylenetetrahydrofolate + NADH -> 5-Methyltetrahydrofolate + NAD+  (cytosol)
   Genes: WP_053226845.1

12. 5 10 methylenetetrahydrofolatereductase  NADPH (MTHFR3), EC 1.5.1.20
   2 H+ + 5,10-Methylenetetrahydrofolate + NADPH -> 5-Methyltetrahydrofolate + NADP+  (cytosol)
   Genes: WP_028063114.1 or WP_028066933.1

13. Dihydrofolate reductase (DHFOR2)
   7,8-Dihydrofolate + NADP+ <-> NADPH + Folate  (cytosol)
   Genes: WP_028065043.1

14. Folate reductase (FOLR2), EC 1.5.1.3
   NADPH + Folate -> 7,8-Dihydrofolate + NADP+  (cytosol)
   Genes: WP_028065043.1

Genes: WP_028065043.1, WP_028064731.1, WP_053226693.1, WP_084284760.1, WP_028062626.1, WP_028063128.1, WP_028063567.1, WP_028067456.1, WP_084285531.1, WP_028064198.1, WP_028065637.1, WP_053226845.1, WP_028063114.1, WP_028066933.1, WP_028061902.1